# Exopolysaccharide biosynthesis - Pseudocitrobacter corydidari
KEGG pathway psgc00543
Organism: Pseudocitrobacter corydidari (Prokaryotes > Bacteria > Enterobacteria > Pseudocitrobacter)
Derived from the reference map by orthology, which does not show that the pathway is active here.
Class: Metabolism > Glycan biosynthesis and metabolism

[Genes]
* cysE_2 (G163CM_37250): Serine acetyltransferase [K00640; EC 2.3.1.30]
* G163CM_42350: hypothetical protein [K00640; EC 2.3.1.30]
* wecA (G163CM_34270): Undecaprenyl-phosphate alpha-N-acetylglucosaminyl 1-phosphate transferase [K02851; EC 2.7.8.33, 2.7.8.35]
* wecG (G163CM_34160): UDP-N-acetyl-D-mannosaminuronic acid transferase [K02852; EC 2.4.1.180]
* wcaJ (G163CM_05730): UDP-glucose:undecaprenyl-phosphate glucose-1-phosphate transferase [K03606; EC 2.7.8.31]
* cysE_1 (G163CM_05620): putative colanic acid biosynthesis acetyltransferase WcaB [K03819; EC 2.3.1.-]
* wecF (G163CM_34180): TDP-N-acetylfucosamine:lipid II N-acetylfucosaminyltransferase [K12582; EC 2.4.1.325]
